Organism: Trichinella zimbabwensis. Proteins placed by automatic annotation (unreviewed entries).

Member: molybdopterin molybdotransferase (EC 2.10.1.1); molybdopterin adenylyltransferase (EC 2.7.7.75). Genes: cin (T11_10451, A0A0V1H174)
  adenylyl-molybdopterin + molybdate = Mo-molybdopterin + AMP + H(+) [RHEA:35047]
  molybdopterin + ATP + H(+) = adenylyl-molybdopterin + diphosphate [RHEA:31331]
Member: cyclic pyranopterin monophosphate synthase (EC 4.6.1.17); GTP 3',8-cyclase (EC 4.1.99.22). Genes: Mocs1 (T11_17363, A0A0V1H1H9)
  (8S)-3',8-cyclo-7,8-dihydroguanosine 5'-triphosphate = cyclic pyranopterin phosphate + diphosphate [RHEA:49580]
  GTP + AH2 + S-adenosyl-L-methionine = (8S)-3',8-cyclo-7,8-dihydroguanosine 5'-triphosphate + 5'-deoxyadenosine + L-methionine + A + H(+) [RHEA:49576]

Pathway: molybdopterin biosynthesis (cofactor biosynthesis) in Trichinella zimbabwensis.
